Organism: Dysgonomonas mossii DSM 22836. Proteins placed by automatic annotation (unreviewed entries).

Other members. Genes: HMPREF9456_03275 (F8X4W6)

Pathway: L-arabinan degradation (glycan metabolism) in Dysgonomonas mossii DSM 22836.
